Pathway: Pyruvate metabolism - Pyrococcus kukulkanii
KEGG pathway pyc00620
Organism: Pyrococcus kukulkanii (Prokaryotes > Archaea > Methanobacteriota > Pyrococcus)
Derived from the reference map by orthology, which does not show that the pathway is active here.
Only part of this genome's gene assignments is listed here.
Class: Metabolism > Carbohydrate metabolism

Reactions:
- Pyruvate <=> Acetyl-CoA. 2 Reduced ferredoxin + Acetyl-CoA + CO2 + 2 H+ <=> 2 Oxidized ferredoxin + Pyruvate + CoA (R01196, EC 1.2.7.1, 1.2.7.11). Catalysed by pyruvate ferredoxin oxidoreductase alpha subunit: porA (TQ32_04870); pyruvate ferredoxin oxidoreductase delta subunit: porD (TQ32_04865); 2-oxoglutarate/2-oxoacid ferredoxin oxidoreductase subunit alpha: TQ32_08500, TQ32_08525; 2-oxoglutarate/2-oxoacid ferredoxin oxidoreductase subunit beta: TQ32_08505, TQ32_08530; 2-oxoisovalerate/pyruvate ferredoxin oxidoreductase gamma subunit: TQ32_04845.
- Acetyl phosphate => Acetate. Acetyl phosphate + H2O <=> Acetate + Orthophosphate (R00317, EC 3.6.1.7). Catalysed by acylphosphatase: TQ32_00885.
- Acetate <=> Acetyl-CoA. ATP + Acetate + CoA <=> ADP + Acetyl-CoA + Orthophosphate (R00229, EC 6.2.1.13). Catalysed by acetate---CoA ligase (ADP-forming) subunit beta: TQ32_08050.
- Acetyl-CoA => Acetoacetyl-CoA. 2 Acetyl-CoA <=> CoA + Acetoacetyl-CoA (R00238, EC 2.3.1.9). Catalysed by acetyl-CoA C-acetyltransferase: TQ32_04835.
- Pyruvate => Oxaloacetate. ATP + Pyruvate + HCO3- <=> ADP + Orthophosphate + Oxaloacetate (R00344, EC 6.4.1.1). Catalysed by pyruvate carboxylase subunit B: TQ32_05970.
